Organism: Streptomyces natalensis ATCC 27448. Proteins placed by automatic annotation (unreviewed entries).

Sub-pathway: D-glyceraldehyde 3-phosphate and beta-D-fructose 6-phosphate from D-ribose 5-phosphate and D-xylulose 5-phosphate (non-oxidative stage)
Step 2 of 3: transaldolase (EC 2.2.1.2). Genes: tal (SNA_10655, A0A0D7CP28)
  D-sedoheptulose 7-phosphate + D-glyceraldehyde 3-phosphate = D-erythrose 4-phosphate + beta-D-fructose 6-phosphate [RHEA:17053]

Sub-pathway: D-ribulose 5-phosphate from D-glucose 6-phosphate (oxidative stage)
Step 1 of 3: glucose-6-phosphate dehydrogenase (NADP(+)) (EC 1.1.1.49); glucose-6-phosphate dehydrogenase [NAD(P)(+)] (EC 1.1.1.363). Genes: zwf (SNA_10650, A0A0D7CP60)
  D-glucose 6-phosphate + NADP(+) = 6-phospho-D-glucono-1,5-lactone + NADPH + H(+) [RHEA:15841]
Step 2 of 3: 6-phosphogluconolactonase (EC 3.1.1.31). Genes: pgl (SNA_10640, A0A0D7CPL3)
  6-phospho-D-glucono-1,5-lactone + H2O = 6-phospho-D-gluconate + H(+) [RHEA:12556]

Pathway: pentose phosphate pathway (carbohydrate degradation) in Streptomyces natalensis ATCC 27448.
